# Amino sugar and nucleotide sugar metabolism - Sutterella faecalis
KEGG pathway sutk00520
Organism: Sutterella faecalis (Prokaryotes > Bacteria > Betaproteobacteria > Sutterella)
Derived from the reference map by orthology, which does not show that the pathway is active here.
Class: Metabolism > Glycan biosynthesis and metabolism

UDP-MurNAc biosynthesis, Fru-6P => UDP-MurNAc (module M00995, complete in this genome)
Step 1: D-Fructose 6-phosphate => D-Glucosamine 6-phosphate. L-Glutamine + D-Fructose 6-phosphate <=> L-Glutamate + D-Glucosamine 6-phosphate (R00768, EC 2.6.1.16). Catalysed by glutamine---fructose-6-phosphate transaminase (isomerizing): glmS (FG381_08105).
Step 2: D-Glucosamine 6-phosphate <=> alpha-D-Glucosamine 1-phosphate. alpha-D-Glucosamine 1-phosphate <=> D-Glucosamine 6-phosphate (R02060, EC 5.4.2.10). Catalysed by phosphoglucosamine mutase: glmM (FG381_06270).
Step 3: alpha-D-Glucosamine 1-phosphate => N-Acetyl-alpha-D-glucosamine 1-phosphate. Acetyl-CoA + alpha-D-Glucosamine 1-phosphate <=> CoA + N-Acetyl-alpha-D-glucosamine 1-phosphate (R05332, EC 2.3.1.157). Catalysed by bifunctional UDP-N-acetylglucosamine pyrophosphorylase / glucosamine-1-phosphate N-acetyltransferase: glmU (FG381_08100).
Step 4: N-Acetyl-alpha-D-glucosamine 1-phosphate => UDP-N-acetyl-alpha-D-glucosamine. UTP + N-Acetyl-alpha-D-glucosamine 1-phosphate <=> Diphosphate + UDP-N-acetyl-alpha-D-glucosamine (R00416, EC 2.7.7.23). Catalysed by bifunctional UDP-N-acetylglucosamine pyrophosphorylase / glucosamine-1-phosphate N-acetyltransferase: glmU.
Step 5: UDP-N-acetyl-alpha-D-glucosamine => UDP-N-acetyl-3-(1-carboxyvinyl)-D-glucosamine. Phosphoenolpyruvate + UDP-N-acetyl-alpha-D-glucosamine <=> UDP-N-acetyl-3-(1-carboxyvinyl)-D-glucosamine + Orthophosphate (R00660, EC 2.5.1.7). Catalysed by UDP-N-acetylglucosamine 1-carboxyvinyltransferase: murA (FG381_08615).
Step 6: UDP-N-acetyl-3-(1-carboxyvinyl)-D-glucosamine => UDP-N-acetylmuramate. UDP-N-acetylmuramate + NAD+ <=> UDP-N-acetyl-3-(1-carboxyvinyl)-D-glucosamine + NADH + H+ (R03191, EC 1.3.1.98). Catalysed by UDP-N-acetylmuramate dehydrogenase: murB (FG381_04195). Alternatively: UDP-N-acetylmuramate + NADP+ <=> UDP-N-acetyl-3-(1-carboxyvinyl)-D-glucosamine + NADPH + H+ (R03192, EC 1.3.1.98). Catalysed by UDP-N-acetylmuramate dehydrogenase: murB.

UDP-MurNAc biosynthesis, anhMurNAc => UDP-MurNAc (module M00996, complete in this genome)
Step 1: 1,6-Anhydro-N-acetyl-beta-muramate => N-Acetylmuramic acid 6-phosphate. ATP + 1,6-Anhydro-N-acetyl-beta-muramate + H2O <=> ADP + N-Acetylmuramic acid 6-phosphate (R12755, EC 2.7.1.170). Catalysed by anhydro-N-acetylmuramic acid kinase: FG381_08880.
Step 2: N-Acetylmuramic acid 6-phosphate => N-Acetylmuramate. N-Acetylmuramic acid 6-phosphate + H2O <=> N-Acetylmuramate + Orthophosphate (R11785, EC 3.1.3.105). Catalysed by N-acetyl-D-muramate 6-phosphate phosphatase: FG381_06425.
Step 3: N-Acetylmuramate => N-Acetylmuramic acid alpha-1-phosphate. N-Acetylmuramate + ATP <=> N-Acetylmuramic acid alpha-1-phosphate + ADP (R11024, EC 2.7.1.221). Catalysed by N-acetylmuramate 1-kinase: FG381_07050.
Step 4: N-Acetylmuramic acid alpha-1-phosphate => UDP-N-acetylmuramate. N-Acetylmuramic acid alpha-1-phosphate + UTP <=> UDP-N-acetylmuramate + Diphosphate (R11025, EC 2.7.7.99). Catalysed by N-acetyl-alpha-D-muramate 1-phosphate uridylyltransferase: FG381_07045.

UDP-Glc biosynthesis, Glc => UDP-Glc (module M00549, partly present)
Step 1: alpha-D-Glucose => alpha-D-Glucose 6-phosphate. Reaction R01786 or R02189. No gene is listed for this step.
Step 2: alpha-D-Glucose 6-phosphate <=> D-Glucose 1-phosphate. D-Glucose 1-phosphate <=> alpha-D-Glucose 6-phosphate (R00959, EC 5.4.2.2). Catalysed by phosphomannomutase / phosphoglucomutase: FG381_07145.
Step 3: D-Glucose 1-phosphate <=> UDP-glucose. UTP + D-Glucose 1-phosphate <=> Diphosphate + UDP-glucose (R00289, EC 2.7.7.9). Catalysed by UTP--glucose-1-phosphate uridylyltransferase: galU (FG381_07170).

Further reactions
* D-Mannose 6-phosphate <=> D-Mannose 1-phosphate (R01818, EC 5.4.2.8). Catalysed by phosphomannomutase / phosphoglucomutase: FG381_07145.
* UDP-glucose <=> UDP-alpha-D-galactose (R00291, EC 5.1.3.2). Catalysed by UDP-glucose 4-epimerase: galE (FG381_07220).
* N-Acetyl-D-glucosamine => N-Acetyl-alpha-D-glucosamine 1-phosphate. N-Acetyl-D-glucosamine + ATP <=> N-Acetyl-alpha-D-glucosamine 1-phosphate + ADP (R08968, EC 2.7.1.162, 2.7.1.-). Catalysed by N-acetylmuramate 1-kinase: FG381_07050.
* Chitobiose => N-Acetyl-D-glucosamine. Chitobiose + H2O <=> 2 N-Acetyl-D-glucosamine (R00022, EC 3.2.1.52). Catalysed by beta-N-acetylhexosaminidase: nagZ (FG381_05300).
* alpha-D-Glucose 6-phosphate <=> beta-D-Fructose 6-phosphate (R02740, EC 5.3.1.9). Catalysed by glucose-6-phosphate isomerase: FG381_07140.
* alpha-D-Glucose 6-phosphate <=> D-Fructose 6-phosphate (R13199, EC 5.3.1.9). Catalysed by glucose-6-phosphate isomerase: FG381_07140.
* D-Mannose => D-Mannose 6-phosphate. Protein N(pi)-phospho-L-histidine + D-Mannose <=> Protein histidine + D-Mannose 6-phosphate (R02630, EC 2.7.1.191). Catalysed by mannose PTS system EIIA component: FG381_07800.

Modules complete in this genome
* UDP-GlcNAc biosynthesis, prokaryotes, Fru-6P => UDP-GlcNAc (M00909)
* UDP-MurNAc biosynthesis, Fru-6P => UDP-MurNAc (M00995)
* UDP-MurNAc biosynthesis, anhMurNAc => UDP-MurNAc (M00996)
